# Lipid metabolism > fatty acid biosynthesis > mitochondrial fatty acid synthase (mtFAS) system

Organism: Setaria italica
Source: MapMan bin assignment (PLAZA 5.0)

Lipid metabolism > fatty acid biosynthesis > mitochondrial fatty acid synthase (mtFAS) system > acyl carrier protein (mtACP) (4):
Seita.2G084000 Seita.3G263000 Seita.9G176300 Seita.9G402500

Lipid metabolism > fatty acid biosynthesis > mitochondrial fatty acid synthase (mtFAS) system > phosphopantetheinyl transferase (mtPPT) (2):
Seita.6G091200 Seita.6G091100

Lipid metabolism > fatty acid biosynthesis > mitochondrial fatty acid synthase (mtFAS) system > malonyl-CoA synthetase (mtMCS) (1):
- Seita.5G326700

Lipid metabolism > fatty acid biosynthesis > mitochondrial fatty acid synthase (mtFAS) system > malonyl-CoA:ACP transacylase (MCAT) (1):
- Seita.9G437400

Lipid metabolism > fatty acid biosynthesis > mitochondrial fatty acid synthase (mtFAS) system > ketoacyl-ACP synthase (mtKAS) (1):
Seita.1G048900

Lipid metabolism > fatty acid biosynthesis > mitochondrial fatty acid synthase (mtFAS) system > hydroxyacyl-ACP dehydratase (mtHD) (1):
- Seita.7G019900

Lipid metabolism > fatty acid biosynthesis > mitochondrial fatty acid synthase (mtFAS) system > enoyl-ACP reductase (mtER) (2):
- Seita.7G334200
- Seita.8G001500

Identifier: 5.1.5
Parent bin: Lipid metabolism > fatty acid biosynthesis
Child terms with annotated genes: Lipid metabolism > fatty acid biosynthesis > mitochondrial fatty acid synthase (mtFAS) system > acyl carrier protein (mtACP) (4); Lipid metabolism > fatty acid biosynthesis > mitochondrial fatty acid synthase (mtFAS) system > phosphopantetheinyl transferase (mtPPT) (2); Lipid metabolism > fatty acid biosynthesis > mitochondrial fatty acid synthase (mtFAS) system > malonyl-CoA synthetase (mtMCS) (1); Lipid metabolism > fatty acid biosynthesis > mitochondrial fatty acid synthase (mtFAS) system > malonyl-CoA:ACP transacylase (MCAT) (1); Lipid metabolism > fatty acid biosynthesis > mitochondrial fatty acid synthase (mtFAS) system > ketoacyl-ACP synthase (mtKAS) (1); Lipid metabolism > fatty acid biosynthesis > mitochondrial fatty acid synthase (mtFAS) system > hydroxyacyl-ACP dehydratase (mtHD) (1); Lipid metabolism > fatty acid biosynthesis > mitochondrial fatty acid synthase (mtFAS) system > enoyl-ACP reductase (mtER) (2)
